A KEGG organism pathway
Organism: Eutypa lata (Eukaryotes > Fungi > Ascomycetes > Sordariomycetes)
Genes are placed on KEGG's reference pathway by orthology. The organism may not use every step.

## Reaction sequence 1
1. L-Ornithine <=> L-Glutamate 5-semialdehyde. L-Ornithine + 2-Oxoglutarate <=> L-Glutamate 5-semialdehyde + L-Glutamate (R00667, EC 2.6.1.13). Catalysed by ornithine--oxo-acid transaminase: UCREL1_10757.
2. L-Glutamate 5-semialdehyde <=> (S)-1-Pyrroline-5-carboxylate. L-Glutamate 5-semialdehyde <=> (S)-1-Pyrroline-5-carboxylate + H2O (R03314). Non-enzymatic.
3. (S)-1-Pyrroline-5-carboxylate <=> L-Proline. L-Proline + NAD+ <=> (S)-1-Pyrroline-5-carboxylate + NADH + H+ (R01248, EC 1.5.1.2). Catalysed by pyrroline-5-carboxylate reductase: UCREL1_10552, UCREL1_11646, UCREL1_3346. Alternatively: L-Proline + NADP+ <=> (S)-1-Pyrroline-5-carboxylate + NADPH + H+ (R01251, EC 1.5.1.2). Catalysed by pyrroline-5-carboxylate reductase: UCREL1_10552, UCREL1_11646, UCREL1_3346.
4. L-Proline => (S)-1-Pyrroline-5-carboxylate. L-Proline + Quinone <=> (S)-1-Pyrroline-5-carboxylate + Hydroquinone (R01253, EC 1.5.5.2). Catalysed by proline dehydrogenase: UCREL1_10352.

## Reaction sequence 2
1. L-Glutamate => L-Glutamyl 5-phosphate. ATP + L-Glutamate <=> ADP + L-Glutamyl 5-phosphate (R00239, EC 2.7.2.11). Catalysed by glutamate 5-kinase: UCREL1_2379.
2. L-Glutamyl 5-phosphate => L-Glutamate 5-semialdehyde. L-Glutamate 5-semialdehyde + Orthophosphate + NADP+ <=> L-Glutamyl 5-phosphate + NADPH + H+ (R03313, EC 1.2.1.41). Catalysed by glutamate-5-semialdehyde dehydrogenase: UCREL1_3747.
3. L-Glutamate 5-semialdehyde <=> (S)-1-Pyrroline-5-carboxylate. L-Glutamate 5-semialdehyde <=> (S)-1-Pyrroline-5-carboxylate + H2O (R03314). Non-enzymatic.
4. (S)-1-Pyrroline-5-carboxylate <=> L-Proline. Reaction R01251 (UCREL1_10552, UCREL1_11646, UCREL1_3346), as in step 3 of reaction sequence 1.

## Reaction sequence 3
1. L-Arginine => L-Ornithine. L-Arginine + H2O <=> L-Ornithine + Urea (R00551, EC 3.5.3.1). Catalysed by arginase: UCREL1_4814.
2. L-Ornithine => Putrescine. L-Ornithine <=> Putrescine + CO2 (R00670, EC 4.1.1.17). Catalysed by ornithine decarboxylase: UCREL1_10263.

## Reaction sequence 4 (genes listed for only part of it)
1. L-Arginine => Agmatine. Reaction R00566. No gene is listed for this step.
2. Agmatine => Putrescine. Reaction R01157. No gene is listed for this step.
3. New starting compound: S-Adenosyl-L-methionine => S-Adenosylmethioninamine. S-Adenosyl-L-methionine + H+ <=> S-Adenosylmethioninamine + CO2 (R00178, EC 4.1.1.50). Catalysed by S-adenosylmethionine decarboxylase: UCREL1_3626.
4. S-Adenosylmethioninamine + Putrescine => Spermidine. S-Adenosylmethioninamine + Putrescine <=> 5'-Methylthioadenosine + Spermidine (R01920, EC 2.5.1.16). Catalysed by spermidine synthase: UCREL1_1929.

## Reaction sequence 5 (genes listed for only part of it)
1. Putrescine => N-Acetylputrescine. Reaction R01156. No gene is listed for this step.
2. N-Acetylputrescine => N4-Acetylaminobutanal. N-Acetylputrescine + H2O + Oxygen <=> N4-Acetylaminobutanal + Ammonia + Hydrogen peroxide (R04025, EC 1.4.3.4). Catalysed by monoamine oxidase: UCREL1_684.
3. N4-Acetylaminobutanal => 4-Acetamidobutanoate. N4-Acetylaminobutanal + NAD+ + H2O <=> 4-Acetamidobutanoate + NADH + H+ (R05050, EC 1.2.1.3). Catalysed by aldehyde dehydrogenase (NAD+): UCREL1_10039, UCREL1_10809, UCREL1_1222, UCREL1_1407, UCREL1_1700, UCREL1_4526, UCREL1_4791, UCREL1_8113.
4. 4-Acetamidobutanoate => 4-Aminobutanoate. Reaction R01987. No gene is listed for this step.

## Further reactions
- L-Glutamate 5-semialdehyde => L-Glutamate. L-Glutamate 5-semialdehyde + NADP+ + H2O <=> L-Glutamate + NADPH + H+ (R13148, EC 1.2.1.88). Catalysed by 1-pyrroline-5-carboxylate dehydrogenase: UCREL1_10353, UCREL1_3286.
- 4-Guanidinobutanamide => 4-Guanidinobutanoate. 4-Guanidinobutanamide + H2O <=> 4-Guanidinobutanoate + Ammonia (R03180, EC 3.5.1.4). Catalysed by amidase: UCREL1_10111, UCREL1_10895, UCREL1_1297, UCREL1_1371, UCREL1_2701, UCREL1_4140, UCREL1_5118, UCREL1_5406, UCREL1_6610, UCREL1_8198, UCREL1_8325, UCREL1_8963.
- 4-Aminobutyraldehyde => 4-Aminobutanoate. 4-Aminobutyraldehyde + NADP+ + H2O <=> 4-Aminobutanoate + NADPH + H+ (R01986, EC 1.2.1.3). Catalysed by aldehyde dehydrogenase (NAD+): UCREL1_10039, UCREL1_10809, UCREL1_1222, UCREL1_1407, UCREL1_1700, UCREL1_4526, UCREL1_4791, UCREL1_8113.
- 4-Aminobutyraldehyde => 4-Aminobutanoate. 4-Aminobutyraldehyde + NAD+ + H2O <=> 4-Aminobutanoate + NADH + H+ (R02549, EC 1.2.1.3). Catalysed by aldehyde dehydrogenase (NAD+): UCREL1_10039, UCREL1_10809, UCREL1_1222, UCREL1_1407, UCREL1_1700, UCREL1_4526, UCREL1_4791, UCREL1_8113.
- Spermidine => 4-Aminobutyraldehyde. Spermidine + Oxygen + H2O <=> 1,3-Diaminopropane + 4-Aminobutyraldehyde + Hydrogen peroxide (R01914, EC 1.5.3.14). Catalysed by polyamine oxidase: UCREL1_2158.
- Spermine => Spermidine. Spermine + Oxygen + H2O <=> Spermidine + 3-Aminopropanal + Hydrogen peroxide (R09076, EC 1.5.3.16). Catalysed by polyamine oxidase: UCREL1_2158.
- Creatinine => N-Methylhydantoin. Creatinine + H2O <=> N-Methylhydantoin + Ammonia (R02922, EC 3.5.4.21). Catalysed by cytosine/creatinine deaminase: UCREL1_10948.
- L-Glutamate 5-semialdehyde => L-Glutamate. L-Glutamate 5-semialdehyde + NAD+ + H2O <=> L-Glutamate + NADH + H+ (R00245, EC 1.2.1.88). Catalysed by 1-pyrroline-5-carboxylate dehydrogenase: UCREL1_10353, UCREL1_3286.
- (S)-1-Pyrroline-5-carboxylate => L-Glutamate. (S)-1-Pyrroline-5-carboxylate + NAD+ + 2 H2O <=> L-Glutamate + NADH + H+ (R00707, EC 1.2.1.88). Catalysed by 1-pyrroline-5-carboxylate dehydrogenase: UCREL1_10353, UCREL1_3286.
- L-Proline => Hydroxyproline. L-Proline + 2-Oxoglutarate + Oxygen <=> Hydroxyproline + Succinate + CO2 (R01252, EC 1.14.11.2). Catalysed by prolyl 4-hydroxylase: UCREL1_3445, UCREL1_8240.
- L-1-Pyrroline-3-hydroxy-5-carboxylate => Hydroxyproline. Hydroxyproline + NAD+ <=> L-1-Pyrroline-3-hydroxy-5-carboxylate + NADH + H+ (R03291, EC 1.5.1.2). Catalysed by pyrroline-5-carboxylate reductase: UCREL1_10552, UCREL1_11646, UCREL1_3346.
- L-1-Pyrroline-3-hydroxy-5-carboxylate => Hydroxyproline. Hydroxyproline + NADP+ <=> L-1-Pyrroline-3-hydroxy-5-carboxylate + NADPH + H+ (R03293, EC 1.5.1.2). Catalysed by pyrroline-5-carboxylate reductase: UCREL1_10552, UCREL1_11646, UCREL1_3346.
- L-4-Hydroxyglutamate semialdehyde => L-erythro-4-Hydroxyglutamate. L-erythro-4-Hydroxyglutamate + NADH + H+ <=> L-4-Hydroxyglutamate semialdehyde + NAD+ + H2O (R05051, EC 1.2.1.88). Catalysed by 1-pyrroline-5-carboxylate dehydrogenase: UCREL1_10353, UCREL1_3286.
- L-erythro-4-Hydroxyglutamate => (4R)-4-Hydroxy-2-oxoglutarate. L-erythro-4-Hydroxyglutamate + 2-Oxoglutarate <=> (4R)-4-Hydroxy-2-oxoglutarate + L-Glutamate (R05052, EC 2.6.1.1). Catalysed by aspartate aminotransferase, cytoplasmic: UCREL1_4128; aspartate aminotransferase, mitochondrial: UCREL1_3343.
- (4R)-4-Hydroxy-2-oxoglutarate => Glyoxylate + Pyruvate. (4R)-4-Hydroxy-2-oxoglutarate <=> Pyruvate + Glyoxylate (R00471, EC 4.1.3.16). Catalysed by 4-hydroxy-2-oxoglutarate aldolase: UCREL1_1, UCREL1_10034, UCREL1_3023, UCREL1_4493, UCREL1_7875, UCREL1_8344, UCREL1_9767.
- L-1-Pyrroline-3-hydroxy-5-carboxylate => L-erythro-4-Hydroxyglutamate. L-1-Pyrroline-3-hydroxy-5-carboxylate + NAD+ + 2 H2O <=> L-erythro-4-Hydroxyglutamate + NADH + H+ (R04444, EC 1.2.1.88). Catalysed by 1-pyrroline-5-carboxylate dehydrogenase: UCREL1_10353, UCREL1_3286.
- L-1-Pyrroline-3-hydroxy-5-carboxylate => L-erythro-4-Hydroxyglutamate. L-1-Pyrroline-3-hydroxy-5-carboxylate + NADP+ + 2 H2O <=> L-erythro-4-Hydroxyglutamate + NADPH + H+ (R04445, EC 1.2.1.88). Catalysed by 1-pyrroline-5-carboxylate dehydrogenase: UCREL1_10353, UCREL1_3286.
- D-Proline => 1-Pyrroline-2-carboxylate. D-Proline + Oxygen <=> 1-Pyrroline-2-carboxylate + Hydrogen peroxide (R02894, EC 1.4.3.3). Catalysed by D-amino-acid oxidase: UCREL1_11223, UCREL1_3739, UCREL1_4261, UCREL1_8274, UCREL1_8453.
- Peptide => L-Proline. Peptide + H2O <=> L-Proline + Peptide (R00135, EC 3.4.11.5). Catalysed by proline iminopeptidase: UCREL1_10837, UCREL1_3900.

## Other genes on the map
- UCREL1_10083: putative agmatinase 1 protein [K25365; EC 3.5.3.7, 3.5.3.10]
- UCREL1_2357: putative agmatinase protein [K25365; EC 3.5.3.7, 3.5.3.10]
- UCREL1_5678: putative mitochondrial precursor protein [K25365; EC 3.5.3.7, 3.5.3.10]
- UCREL1_7170: putative arginase family protein [K25365; EC 3.5.3.7, 3.5.3.10]

## Compounds on the reference map, across all species
Peptide; S-Adenosyl-L-methionine; Pyruvate; L-Glutamate; Glyoxylate; L-Arginine; L-Ornithine; Urea; Putrescine; L-Proline; Agmatine; Sarcosine; p-Coumaroyl-CoA; Creatine; Spermidine; 4-Aminobutanoate; Feruloyl-CoA; 5-Aminopentanoate; N-Carbamoylputrescine; L-Aspartate 4-semialdehyde; Nitric oxide; 4-Aminobutyraldehyde; Guanidinoacetate; Spermine; D-Proline; Creatinine; Homocarnosine; 1,3-Diaminopropane; 4-Guanidinobutanoate; N-Carbamoylsarcosine; 5-Amino-2-oxopentanoic acid; S-Adenosylmethioninamine; Hydroxyproline; L-Glutamate 5-semialdehyde; N-Acetyl-L-glutamate 5-semialdehyde; Nopaline; Phosphocreatine; N-Methylhydantoin; 4-Guanidinobutanal; N-Acetylputrescine; 4-Acetamidobutanoate; 4-Guanidinobutanamide; Phosphoguanidinoacetate; L-Glutamyl 5-phosphate; N2-Succinyl-L-arginine; Norspermidine; N2-Succinyl-L-ornithine; 1-Pyrroline-2-carboxylate; 5-Guanidino-2-oxopentanoate; (S)-1-Pyrroline-5-carboxylate; Octopine; L-1-Pyrroline-3-hydroxy-5-carboxylate; trans-3-Hydroxy-L-proline; N-Succinyl-L-glutamate; N-Succinyl-L-glutamate 5-semialdehyde; N(omega)-Hydroxyarginine; N4-Acetylaminobutanal; L-4-Hydroxyglutamate semialdehyde; L-Arginine phosphate; (4R)-4-Hydroxy-2-oxoglutarate; L-erythro-4-Hydroxyglutamate; Feruloylputrescine; gamma-L-Glutamylputrescine; gamma-Glutamyl-gamma-aminobutyraldehyde; 4-(L-gamma-Glutamylamino)butanoate; Carboxyspermidine; Carboxynorspermidine; p-Coumaroylputrescine; cis-3-Hydroxy-L-proline; N1-(3-Aminopropyl)agmatine; N1-[(S)-3-amino-3-carboxypropyl]agmatine

Name of this pathway: Arginine and proline metabolism - Eutypa lata
KEGG pathway ela00330
Class: Metabolism > Amino acid metabolism

## Modules complete in this genome
- Polyamine biosynthesis, arginine => ornithine => putrescine (M00134)
- Proline biosynthesis, glutamate => proline (M00015)
- Proline degradation, proline => glutamate (M00970)
- Proline metabolism (M00972)

## Related pathways
- Citrate cycle (TCA cycle); Arginine biosynthesis; Alanine, aspartate and glutamate metabolism; Glycine, serine and threonine metabolism; Cysteine and methionine metabolism; Lysine degradation; beta-Alanine metabolism; D-Amino acid metabolism; Glutathione metabolism; Glyoxylate and dicarboxylate metabolism; Butanoate metabolism; Pantothenate and CoA biosynthesis
